# Two-component system - Rathayibacter tanaceti
KEGG pathway rte02020
Organism: Rathayibacter tanaceti (Prokaryotes > Bacteria > Actinomycetota > Rathayibacter)
The steps and any description are KEGG's general ones. This genome's genes are matched to them by orthology.
Only part of this genome's gene assignments is listed here.
Class: Environmental Information Processing > Signal transduction

Interactions and regulation (reference wiring, genes placed by orthology)
  GSU10_00210 [kdpE] induces expression of kdpA, kdpB and kdpC.
  GSU10_00910 [vanSAc] activates GSU10_00915 [vanRAc] by phosphorylation.
  GSU10_00915 [vanRAc] induces expression of GSU10_08080 [vanJ] and GSU10_12375 [vanY].

Genes
  cydB (GSU10_08980): cytochrome bd ubiquinol oxidase subunit II [K00426; EC 7.1.1.7]
  GSU10_10825: acetyl-CoA C-acyltransferase [K00626; EC 2.3.1.9]
  kdpA (GSU10_00190): potassium-transporting ATPase potassium-binding subunit [K01546]
  kdpB (GSU10_00195): potassium-transporting ATPase ATP-binding subunit [K01547; EC 7.2.2.6]
  kdpC (GSU10_00200): potassium-transporting ATPase KdpC subunit [K01548]
  glnA (GSU10_07725): type I glutamate--ammonia ligase [K01915; EC 6.3.1.2]
  GSU10_07735: glutamine synthetase [K01915; EC 6.3.1.2]
  pstS (GSU10_11460): phosphate ABC transporter substrate-binding protein PstS [K02040]
  dnaA (GSU10_00005): chromosomal replication initiator protein [K02313]
  uraH (GSU10_08460): hydroxyisourate hydrolase [K07127; EC 3.5.2.17]
  GSU10_12375: D-alanyl-D-alanine carboxypeptidase family protein [K07260; EC 3.4.17.14]
  GSU10_00210: response regulator [K07667]
  GSU10_12720: cation:dicarboxylase symporter family transporter [K11103]
  GSU10_00910: HAMP domain-containing protein [K18351; EC 2.7.13.3]
  GSU10_00915: response regulator [K18352]
  GSU10_08080: hypothetical protein [K18353]
  GSU10_13700: low molecular weight phosphotyrosine protein phosphatase [K25307; EC 3.1.3.48]
